pentose phosphate pathway (oxidative branch) I in Ectocarpus subulatus
Subsystem of phaeogem Ectocarpus subulatus, a genome-scale metabolic model of Ectocarpus subulatus. It holds 3 reactions and 17 genes.

1. D-Glucose-6-phosphate:NADP+ 1-oxoreductase
   D-glucopyranose 6-phosphate + NADP+ → 6-phospho D-glucono-1,5-lactone + NADPH + H+  (cytosol)
   Genes: (EsuBft35_30) or (EsuBft355_7) or (EsuBft35_33) or (EsuBft35_33 and EsuBft35_30)

2. 6-Phospho-D-glucono-1,5-lactone lactonohydrolase
   6-phospho D-glucono-1,5-lactone + H2O → H+ + D-gluconate 6-phosphate  (cytosol)
   Genes: (EsuBft3895_4 and EsuBft3895_3) or (EsuBft1249_16)

3. phosphogluconate dehydrogenase (decarboxylating)
   D-gluconate 6-phosphate + NADP+ → D-ribulose 5-phosphate + CO2 + NADPH  (cytosol)
   Genes: (EsuBft121_7) or (EsuBft2246_4) or (EsuBft2319_2) or (EsuBft1894_4) or (EsuBft128_26) or (EsuBft618_6) or (EsuBft1203_2) or (EsuBft568_12) or (EsuBft1627_5 and EsuBft1627_4) or (EsuBft121_8)

Genes: EsuBft3895_4, EsuBft3895_3, EsuBft1249_16, EsuBft35_30, EsuBft355_7, EsuBft35_33, EsuBft121_7, EsuBft2246_4, EsuBft2319_2, EsuBft1894_4, EsuBft128_26, EsuBft618_6, EsuBft1203_2, EsuBft568_12, EsuBft1627_5, EsuBft1627_4, EsuBft121_8